# Carbohydrate metabolism > nucleotide sugar biosynthesis > UDP-L-arabinose biosynthesis

Organism: Petunia axillaris
Source: MapMan bin assignment (PLAZA 5.0)

Carbohydrate metabolism > nucleotide sugar biosynthesis > UDP-L-arabinose biosynthesis > UDP-D-xylose 4-epimerase (3):
Peaxi162Scf00833g00055, Peaxi162Scf00267g01019, Peaxi162Scf00047g02330

Carbohydrate metabolism > nucleotide sugar biosynthesis > UDP-L-arabinose biosynthesis > salvage biosynthesis (2):
Peaxi162Scf00213g00943, Peaxi162Scf00320g00216

Carbohydrate metabolism > nucleotide sugar biosynthesis > UDP-L-arabinose biosynthesis > UDP-L-arabinose mutase (11):
Peaxi162Scf00026g01510 Peaxi162Scf00166g00211 Peaxi162Scf00175g00054 Peaxi162Scf00215g00053 Peaxi162Scf00426g00009 Peaxi162Scf00518g00718 Peaxi162Scf00667g00045 Peaxi162Scf01034g00015 Peaxi162Scf01197g00111 Peaxi162Scf01390g00034 Peaxi162Scf01619g00008

Identifier: 3.13.7
Parent bin: Carbohydrate metabolism > nucleotide sugar biosynthesis
Child terms with annotated genes: Carbohydrate metabolism > nucleotide sugar biosynthesis > UDP-L-arabinose biosynthesis > UDP-D-xylose 4-epimerase (3); Carbohydrate metabolism > nucleotide sugar biosynthesis > UDP-L-arabinose biosynthesis > salvage biosynthesis (2); Carbohydrate metabolism > nucleotide sugar biosynthesis > UDP-L-arabinose biosynthesis > UDP-L-arabinose mutase (11)
